Organism: Paenochrobactrum gallinarii. Proteins placed by automatic annotation (unreviewed entries).

Sub-pathway: cob(II)yrinate a,c-diamide from precorrin-2 (aerobic route)
Step 9 of 10: hydrogenobyrinic acid a,c-diamide synthase (glutamine-hydrolyzing) (EC 6.3.5.9). Genes: cobB (FHS77_000255, A0A841LTD4)
  hydrogenobyrinate + 2 L-glutamine + 2 ATP + 2 H2O = hydrogenobyrinate a,c-diamide + 2 L-glutamate + 2 ADP + 2 phosphate + 2 H(+) [RHEA:12544]

Sub-pathway: cob(II)yrinate a,c-diamide from sirohydrochlorin (anaerobic route)
Step 6 of 10: cobalt-precorrin-5B (C(1))-methyltransferase (EC 2.1.1.195). Genes: cbiD (FHS77_000257, A0A841LVT8)
  Co-precorrin-5B + S-adenosyl-L-methionine = Co-precorrin-6A + S-adenosyl-L-homocysteine [RHEA:26285]

Sub-pathway: adenosylcobalamin from cob(II)yrinate a,c-diamide
Step 2 of 7: corrinoid adenosyltransferase (EC 2.5.1.17). Genes: FHS77_000264 (A0A841LRA3), FHS77_001443 (A0A841LWG9)
  2 cob(II)yrinate a,c diamide + reduced [electron-transfer flavoprotein] + 2 ATP = 2 adenosylcob(III)yrinate a,c-diamide + 2 triphosphate + oxidized [electron-transfer flavoprotein] + 3 H(+) [RHEA:11528]
  2 cob(II)alamin + reduced [electron-transfer flavoprotein] + 2 ATP = 2 adenosylcob(III)alamin + 2 triphosphate + oxidized [electron-transfer flavoprotein] + 3 H(+) [RHEA:28671]
Step 5 of 7: adenosylcobinamide-phosphate guanylyltransferase (EC 2.7.7.62); adenosylcobinamide kinase (EC 2.7.1.156). Genes: FHS77_000267 (A0A841LVU8)
  adenosylcob(III)inamide phosphate + GTP + H(+) = adenosylcob(III)inamide-GDP + diphosphate [RHEA:22712]
  adenosylcob(III)inamide + ATP = adenosylcob(III)inamide phosphate + ADP + H(+) [RHEA:15769]
  adenosylcob(III)inamide + GTP = adenosylcob(III)inamide phosphate + GDP + H(+) [RHEA:15765]
Step 7 of 7: adenosylcobinamide-GDP ribazoletransferase (EC 2.7.8.26). Genes: cobS (FHS77_000026, A0A841M074)
  alpha-ribazole + adenosylcob(III)inamide-GDP = adenosylcob(III)alamin + GMP + H(+) [RHEA:16049]
  alpha-ribazole 5'-phosphate + adenosylcob(III)inamide-GDP = adenosylcob(III)alamin 5'-phosphate + GMP + H(+) [RHEA:23560]

Not placed at a step:
Member: threonine-phosphate decarboxylase (EC 4.1.1.81). Genes: FHS77_000254 (A0A841LR95)
  O-phospho-L-threonine + H(+) = (R)-1-aminopropan-2-yl phosphate + CO2 [RHEA:11492]
Other members. Genes: cobD (FHS77_000253, A0A841LP07), cobQ (FHS77_000271, A0A841LP40), FHS77_000244 (A0A841LR84), FHS77_000248 (A0A841LS68), FHS77_000258 (A0A841LS79), FHS77_000247 (A0A841LVS5), FHS77_000259 (A0A841M045), FHS77_000246 (A0A841M0U3)

Pathway: adenosylcobalamin biosynthesis (cofactor biosynthesis) in Paenochrobactrum gallinarii.
